Purine nucleoside salvage in Halanaerobium saccharolyticum subsp. saccharolyticum DSM 6643

Class: Purine metabolism. Proteins placed by automatic annotation (unreviewed entries).

Member: purine-nucleoside phosphorylase (EC 2.4.2.1). Genes: HSACCH_01233 (M5E0R8)
  a purine 2'-deoxy-D-ribonucleoside + phosphate = a purine nucleobase + 2-deoxy-alpha-D-ribose 1-phosphate [RHEA:36431]
